Organism: Circinella minor. Proteins placed by automatic annotation (unreviewed entries).

Sub-pathway: sn-glycerol 3-phosphate from glycerol
Step 1 of 1: glycerol kinase (EC 2.7.1.30). Genes: INT45_007219 (A0A8H7RY79)
  glycerol + ATP = sn-glycerol 3-phosphate + ADP + H(+) [RHEA:21644]

Not placed at a step:
Other members. Genes: INT45_007389 (A0A8H7RT90), INT45_004256 (A0A8H7VLP5)

Pathway: glycerol degradation via glycerol kinase pathway (polyol metabolism) in Circinella minor.
